AGORA2 Bifidobacterium longum subsp infantis BT1: Fructose and mannose metabolism
Organism: Bifidobacterium longum subsp infantis BT1
6 reactions and 3 genes.

1. D-Fructose 1-Phosphate D-Glyceraldehyde-3-Phosphate-Lyase (FBA2), EC 4.1.2.13
   D-Fructose 1-phosphate ⇌ Dihydroxyacetone phosphate + D-Glyceraldehyde  (cytosol)
   Genes: Bifidobacterium_longum_subsp_infantis_BT1__.RAST.CDS.766

2. Alpha-galactosidase (EC 3.2.1.22) (MANA4)
   H2O + mannotriose (beta-1,4) ⇌ D-Galactose + Melibiose  (cytosol)
   Genes: Bifidobacterium_longum_subsp_infantis_BT1__.RAST.CDS.574

3. D-Turanose transport via ABC system (TURANabc)
   ATP [cytosol] + H2O [cytosol] + D-Turanose [extracellular space] → ADP [cytosol] + H+ [cytosol] + phosphate [cytosol] + D-Turanose [cytosol]

4. D-Turanose degradation (TURAN_DEG)
   H2O + D-Turanose → D-Fructose + D-glucose  (cytosol)

5. Hexokinase (D-Fructose:ATP) (HEX7), EC 2.7.1.1, 2.7.1.4
   ATP + D-Fructose → ADP + D-Fructose 6-phosphate + H+  (cytosol)

6. D-Fructose-6-phosphate D-erythrose-4-phosphate-lyase (F6PE4PL), EC 4.1.2.22
   D-Fructose 6-phosphate + phosphate → Acetyl phosphate + D-Erythrose 4-phosphate + H2O  (cytosol)
   Genes: Bifidobacterium_longum_subsp_infantis_BT1__.RAST.CDS.2177